A KEGG organism pathway
Organism: Qipengyuania soli (Prokaryotes > Bacteria > Alphaproteobacteria > Qipengyuania)
The steps and any description are KEGG's general ones. This genome's genes are matched to them by orthology.

Reactions:
5-Fluoromuconolactone => 2-Maleylacetate. 5-Fluoromuconolactone + H2O <=> 2-Maleylacetate + Hydrofluoric acid (R08120, EC 3.1.1.45). Catalysed by carboxymethylenebutenolidase: IRL76_12780.
4-Fluoromuconolactone => 2-Maleylacetate. 4-Fluoromuconolactone + H2O <=> 2-Maleylacetate + Hydrofluoric acid (R08121, EC 3.1.1.45). Catalysed by carboxymethylenebutenolidase: IRL76_12780.

The pathway described above: Fluorobenzoate degradation - Qipengyuania soli
KEGG pathway qso00364
Class: Metabolism > Xenobiotics biodegradation and metabolism
